One subsystem of EMBL GEMs Rhodothermus profundi DSM 22212, a genome-scale metabolic model of Rhodothermus profundi DSM 22212: 11 reactions and 14 genes.
The model file names no subsystems; reactions are grouped by the subsystem or pathway that their identifiers have in BiGG, VMH, KEGG or MetaCyc, so a group may be only a fragment of its pathway.

1. Alanyl aminopeptidase (cys-gly), EC 3.4.13.18
   Cys-Gly + H2O -> L-Cysteine + Glycine  (cytosol)
   Genes: WP_072714053.1 or WP_072714517.1

2. Cysteine Desulfhydrase, EC 4.4.1.8
   L-Cysteine + H2O -> Hydrogen sulfide + Ammonium + Pyruvate  (cytosol)
   Genes: WP_072715131.1 or WP_072715161.1 or WP_072715771.1

3. Cysteine synthase, EC 2.5.1.65
   O-Acetyl-L-serine + Hydrogen sulfide -> Acetate + L-Cysteine + H+  (cytosol)
   Genes: WP_072715779.1 or WP_072716215.1

4. Cysteine desulfurase
   L-Cysteine -> L-Alanine + Sulfur  (cytosol)
   Genes: WP_072714517.1

5. Sulfate adenyltransferase, EC 2.7.7.4
   ATP + GTP + H2O + Sulfate -> Adenosine 5'-phosphosulfate + GDP + Phosphate + Diphosphate  (cytosol)
   Genes: WP_072715193.1

6. Adenylyl-sulfate kinase, EC 2.7.1.25
   Adenosine 5'-phosphosulfate + ATP -> ADP + H+ + 3'-Phosphoadenylyl sulfate  (cytosol)
   Genes: WP_072716409.1

7. Phosphoadenylyl-sulfate reductase (thioredoxin), EC 1.8.4.8
   3'-Phosphoadenylyl sulfate + Reduced thioredoxin -> 2 H+ + Adenosine 3',5'-bisphosphate + Sulfite + Oxidized thioredoxin  (cytosol)
   Genes: WP_072714772.1 or WP_072715409.1

8. 3',5'-bisphosphate nucleotidase, EC 3.1.3.7
   H2O + Adenosine 3',5'-bisphosphate -> AMP + Phosphate  (cytosol)
   Genes: WP_072714007.1

9. Serine O-acetyltransferase, EC 2.3.1.30
   Acetyl-CoA + L-Serine <-> O-Acetyl-L-serine + CoA  (cytosol)
   Genes: WP_072715556.1

10. O-acetyl-L-serine sulfhydrylase, EC 2.5.1.47
   O-Acetyl-L-serine + Thiosulfate -> Acetate + S-Sulfo-L-cysteine  (cytosol)
   Genes: WP_072715779.1 or WP_072716327.1

11. S-sulfo-L-cysteine sulfite lyase
   2 Reduced glutathione + S-Sulfo-L-cysteine -> L-Cysteine + Oxidized glutathione + H+ + Sulfite  (cytosol)

Genes: WP_072716409.1, WP_072714053.1, WP_072714517.1, WP_072714007.1, WP_072715131.1, WP_072715161.1, WP_072715771.1, WP_072715779.1, WP_072716215.1, WP_072714772.1, WP_072715409.1, WP_072715193.1, WP_072715556.1, WP_072716327.1

Subsystem: Cysteine Metabolism